Cytoskeleton organisation > microfilament network > actin polymerisation > SCAR/WAVE ARP2/3-activating complex > component SCAR
Actinidia chinensis, MapMan bin assignment (PLAZA 5.0)

Identifier: 20.2.2.2.4
Parent bin: Cytoskeleton organisation > microfilament network > actin polymerisation > SCAR/WAVE ARP2/3-activating complex

Genes assigned to this bin (7):
Actinidia29059, Actinidia11541, Actinidia32549, Actinidia39507, Actinidia35578, Actinidia07639, Actinidia20776
